# Lipid metabolism > glycerolipid biosynthesis > phosphatidate > lyso-glycerophospholipid acyltransferase

Organism: Vaccinium macrocarpon
Source: MapMan bin assignment (PLAZA 5.0)

Genes assigned to this bin (1):
- vmacro18484

Identifier: 5.2.1.5
Parent bin: Lipid metabolism > glycerolipid biosynthesis > phosphatidate
